Pathway: Glutathione metabolism - Azotobacter vinelandii DJ
KEGG pathway avn00480
Organism: Azotobacter vinelandii DJ (Prokaryotes > Bacteria > other Gammaproteobacteria > Azotobacter)
Projected from a reference pathway through KEGG orthologs, so not all of it need apply to this organism.
Class: Metabolism > Metabolism of other amino acids

Glutathione biosynthesis, glutamate => glutathione (module M00118, complete in this genome):
(1) L-Glutamate => gamma-L-Glutamyl-L-cysteine. ATP + L-Glutamate + L-Cysteine <=> ADP + Orthophosphate + gamma-L-Glutamyl-L-cysteine (R00894, EC 6.3.2.2). Catalysed by glutamate---cysteine ligase: gshA (Avin_05020).
(2) gamma-L-Glutamyl-L-cysteine => Glutathione. ATP + gamma-L-Glutamyl-L-cysteine + Glycine <=> ADP + Orthophosphate + Glutathione (R00497, EC 6.3.2.3). Catalysed by glutathione synthase: gshB (Avin_03170).

Further reactions:
5-Oxoproline => L-Glutamate. ATP + 5-Oxoproline + 2 H2O <=> ADP + Orthophosphate + L-Glutamate (R00251, EC 3.5.2.9). Catalysed by 5-oxoprolinase (ATP-hydrolysing) subunit A: Avin_12450.
NADPH + Glutathione disulfide => NADP+ + Glutathione. 2 Glutathione + NADP+ <=> Glutathione disulfide + NADPH + H+ (R00115, EC 1.8.1.7). Catalysed by glutathione reductase (NADPH): gor (Avin_25010).
Glutathione => Glutathione disulfide. Hydrogen peroxide + 2 Glutathione <=> Glutathione disulfide + 2 H2O (R00274, EC 1.11.1.9). Catalysed by glutathione peroxidase: Avin_15450, Avin_41100.
Glutathione => Cys-Gly + L-Glutamate. Glutathione + H2O <=> Cys-Gly + L-Glutamate (R00494, EC 3.4.19.13). Catalysed by gamma-glutamyltranspeptidase / glutathione hydrolase: Avin_03460.
Cys-Gly => Glycine + L-Cysteine. Cys-Gly + H2O <=> L-Cysteine + Glycine (R00899, EC 3.4.11.1, 3.4.11.2). Catalysed by leucyl aminopeptidase: pepA (Avin_11650); aminopeptidase N: pepN (Avin_18730).
Glutathione + L-Amino acid => (5-L-Glutamyl)-L-amino acid + Cys-Gly. Glutathione + L-Amino acid <=> Cys-Gly + (5-L-Glutamyl)-L-amino acid (R01262, EC 2.3.2.2). Catalysed by gamma-glutamyltranspeptidase / glutathione hydrolase: Avin_03460.
RX + Glutathione => R-S-Glutathione. RX + Glutathione <=> Halide + R-S-Glutathione (R03522, EC 2.5.1.18). Catalysed by glutathione S-transferase: Avin_22620, Avin_48720, Avin_22380, Avin_13360.
R-S-Glutathione => R-S-Cysteinylglycine + L-Glutamate. R-S-Glutathione + H2O <=> R-S-Cysteinylglycine + L-Glutamate (R03916, EC 2.3.2.2). Catalysed by gamma-glutamyltranspeptidase / glutathione hydrolase: Avin_03460.
R-S-Cysteinylglycine => S-Substituted L-cysteine + Glycine. R-S-Cysteinylglycine + H2O <=> S-Substituted L-cysteine + Glycine (R04951, EC 3.4.11.1, 3.4.11.2). Catalysed by leucyl aminopeptidase: pepA; aminopeptidase N: pepN.
NADP+ => NADPH. Isocitrate + NADP+ <=> 2-Oxoglutarate + CO2 + NADPH + H+ (R00267, EC 1.1.1.42). Catalysed by isocitrate dehydrogenase: icd (Avin_28310).
NADP+ => NADPH. 6-Phospho-D-gluconate + NADP+ <=> 6-Phospho-2-dehydro-D-gluconate + NADPH + H+ (R02034, EC 1.1.1.43). Catalysed by phosphogluconate 2-dehydrogenase: kguD (Avin_26910).
NADP+ => NADPH. beta-D-Glucose 6-phosphate + NADP+ <=> D-Glucono-1,5-lactone 6-phosphate + NADPH + H+ (R02736, EC 1.1.1.363, 1.1.1.49). Catalysed by glucose-6-phosphate 1-dehydrogenase: zwf-1 (Avin_27260), zwf-4 (Avin_02020).
L-Ornithine => Putrescine. L-Ornithine <=> Putrescine + CO2 (R00670, EC 4.1.1.17). Catalysed by ornithine decarboxylase: speC (Avin_12320).
Putrescine => Spermidine. S-Adenosylmethioninamine + Putrescine <=> 5'-Methylthioadenosine + Spermidine (R01920, EC 2.5.1.16). Catalysed by spermidine synthase: speE (Avin_23820).
Cadaverine => Aminopropylcadaverine. S-Adenosylmethioninamine + Cadaverine <=> 5'-Methylthioadenosine + Aminopropylcadaverine (R08359, EC 2.5.1.16). Catalysed by spermidine synthase: speE.

Modules complete in this genome:
Glutathione biosynthesis, glutamate => glutathione (M00118)
